A KEGG organism pathway
Organism: Radiobacillus kanasensis (Prokaryotes > Bacteria > Bacilli > Radiobacillus)
Derived from the reference map by orthology, which does not show that the pathway is active here.

[Reaction sequence 1]
1. Acetyl-[acyl-carrier protein] + Malonyl-[acyl-carrier protein] => Acetoacetyl-[acp]. Acetyl-[acyl-carrier protein] + Malonyl-[acyl-carrier protein] <=> Acetoacetyl-[acp] + CO2 + Acyl-carrier protein (R04355, EC 2.3.1.179). Catalysed by 3-oxoacyl-[acyl-carrier-protein] synthase II: fabF (KO561_06360), fabF (KO561_09910).
2. Acetoacetyl-[acp] <=> (3R)-3-Hydroxybutanoyl-[acyl-carrier protein]. (3R)-3-Hydroxybutanoyl-[acyl-carrier protein] + NADP+ <=> Acetoacetyl-[acp] + NADPH + H+ (R04533, EC 1.1.1.100). Catalysed by 3-oxoacyl-[acyl-carrier protein] reductase: fabG (KO561_08695), KO561_09235, KO561_06130.
3. (3R)-3-Hydroxybutanoyl-[acyl-carrier protein] <=> But-2-enoyl-[acyl-carrier protein]. (3R)-3-Hydroxybutanoyl-[acyl-carrier protein] <=> But-2-enoyl-[acyl-carrier protein] + H2O (R04428, EC 4.2.1.59). Catalysed by 3-hydroxyacyl-[acyl-carrier-protein] dehydratase: fabZ (KO561_17145).
4. But-2-enoyl-[acyl-carrier protein] <=> Butyryl-[acp]. Butyryl-[acp] + NAD+ <=> But-2-enoyl-[acyl-carrier protein] + NADH + H+ (R04429, EC 1.3.1.9). Catalysed by enoyl-[acyl-carrier protein] reductase I: fabI (KO561_05070), fabI (KO561_06510). Alternatively: Butyryl-[acp] + NADP+ <=> But-2-enoyl-[acyl-carrier protein] + NADPH + H+ (R04430, EC 1.3.1.10). Catalysed by enoyl-[acyl-carrier protein] reductase I: fabI.
5. Butyryl-[acp] + Malonyl-[acyl-carrier protein] => 3-Oxohexanoyl-[acp]. Butyryl-[acp] + Malonyl-[acyl-carrier protein] <=> 3-Oxohexanoyl-[acp] + CO2 + Acyl-carrier protein (R04952, EC 2.3.1.179). Catalysed by 3-oxoacyl-[acyl-carrier-protein] synthase II: fabF.
6. 3-Oxohexanoyl-[acp] <=> (3R)-3-Hydroxyhexanoyl-[acyl-carrier protein]. (3R)-3-Hydroxyhexanoyl-[acyl-carrier protein] + NADP+ <=> 3-Oxohexanoyl-[acp] + NADPH + H+ (R04953, EC 1.1.1.100). Catalysed by 3-oxoacyl-[acyl-carrier protein] reductase: fabG, KO561_09235, KO561_06130.
7. (3R)-3-Hydroxyhexanoyl-[acyl-carrier protein] <=> trans-Hex-2-enoyl-[acp]. (3R)-3-Hydroxyhexanoyl-[acyl-carrier protein] <=> trans-Hex-2-enoyl-[acp] + H2O (R04954, EC 4.2.1.59). Catalysed by 3-hydroxyacyl-[acyl-carrier-protein] dehydratase: fabZ.
8. trans-Hex-2-enoyl-[acp] <=> Hexanoyl-[acp]. Hexanoyl-[acp] + NAD+ <=> trans-Hex-2-enoyl-[acp] + NADH + H+ (R04955, EC 1.3.1.9). Catalysed by enoyl-[acyl-carrier protein] reductase I: fabI. Alternatively: Hexanoyl-[acp] + NADP+ <=> trans-Hex-2-enoyl-[acp] + NADPH + H+ (R04956, EC 1.3.1.10). Catalysed by enoyl-[acyl-carrier protein] reductase I: fabI.
9. Hexanoyl-[acp] + Malonyl-[acyl-carrier protein] => 3-Oxooctanoyl-[acp]. Hexanoyl-[acp] + Malonyl-[acyl-carrier protein] <=> 3-Oxooctanoyl-[acp] + CO2 + Acyl-carrier protein (R04957, EC 2.3.1.179). Catalysed by 3-oxoacyl-[acyl-carrier-protein] synthase II: fabF.
10. 3-Oxooctanoyl-[acp] <=> (3R)-3-Hydroxyoctanoyl-[acyl-carrier protein]. (3R)-3-Hydroxyoctanoyl-[acyl-carrier protein] + NADP+ <=> 3-Oxooctanoyl-[acp] + NADPH + H+ (R04536, EC 1.1.1.100). Catalysed by 3-oxoacyl-[acyl-carrier protein] reductase: fabG, KO561_09235, KO561_06130.
11. (3R)-3-Hydroxyoctanoyl-[acyl-carrier protein] <=> trans-Oct-2-enoyl-[acp]. (3R)-3-Hydroxyoctanoyl-[acyl-carrier protein] <=> trans-Oct-2-enoyl-[acp] + H2O (R04537, EC 4.2.1.59). Catalysed by 3-hydroxyacyl-[acyl-carrier-protein] dehydratase: fabZ.
12. trans-Oct-2-enoyl-[acp] <=> Octanoyl-[acp]. Octanoyl-[acp] + NAD+ <=> trans-Oct-2-enoyl-[acp] + NADH + H+ (R04958, EC 1.3.1.9). Catalysed by enoyl-[acyl-carrier protein] reductase I: fabI. Alternatively: Octanoyl-[acp] + NADP+ <=> trans-Oct-2-enoyl-[acp] + NADPH + H+ (R04959, EC 1.3.1.10). Catalysed by enoyl-[acyl-carrier protein] reductase I: fabI.
13. Octanoyl-[acp] + Malonyl-[acyl-carrier protein] => 3-Oxodecanoyl-[acp]. Octanoyl-[acp] + Malonyl-[acyl-carrier protein] <=> 3-Oxodecanoyl-[acp] + CO2 + Acyl-carrier protein (R04960, EC 2.3.1.179). Catalysed by 3-oxoacyl-[acyl-carrier-protein] synthase II: fabF.
14. 3-Oxodecanoyl-[acp] <=> (3R)-3-Hydroxydecanoyl-[acyl-carrier protein]. (3R)-3-Hydroxydecanoyl-[acyl-carrier protein] + NADP+ <=> 3-Oxodecanoyl-[acp] + NADPH (R04534, EC 1.1.1.100). Catalysed by 3-oxoacyl-[acyl-carrier protein] reductase: fabG, KO561_09235, KO561_06130.
15. (3R)-3-Hydroxydecanoyl-[acyl-carrier protein] <=> trans-Dec-2-enoyl-[acp]. (3R)-3-Hydroxydecanoyl-[acyl-carrier protein] <=> trans-Dec-2-enoyl-[acp] + H2O (R04535, EC 4.2.1.59). Catalysed by 3-hydroxyacyl-[acyl-carrier-protein] dehydratase: fabZ.
16. trans-Dec-2-enoyl-[acp] <=> Decanoyl-[acp]. Decanoyl-[acp] + NAD+ <=> trans-Dec-2-enoyl-[acp] + NADH + H+ (R04961, EC 1.3.1.9). Catalysed by enoyl-[acyl-carrier protein] reductase I: fabI. Alternatively: Decanoyl-[acp] + NADP+ <=> trans-Dec-2-enoyl-[acp] + NADPH + H+ (R04962, EC 1.3.1.10). Catalysed by enoyl-[acyl-carrier protein] reductase I: fabI.
17. Decanoyl-[acp] + Malonyl-[acyl-carrier protein] => 3-Oxododecanoyl-[acp]. Decanoyl-[acp] + Malonyl-[acyl-carrier protein] <=> 3-Oxododecanoyl-[acp] + CO2 + Acyl-carrier protein (R04963, EC 2.3.1.179). Catalysed by 3-oxoacyl-[acyl-carrier-protein] synthase II: fabF.
18. 3-Oxododecanoyl-[acp] <=> (3R)-3-Hydroxydodecanoyl-[acyl-carrier protein]. (3R)-3-Hydroxydodecanoyl-[acyl-carrier protein] + NADP+ <=> 3-Oxododecanoyl-[acp] + NADPH + H+ (R04964, EC 1.1.1.100). Catalysed by 3-oxoacyl-[acyl-carrier protein] reductase: fabG, KO561_09235, KO561_06130.
19. (3R)-3-Hydroxydodecanoyl-[acyl-carrier protein] <=> trans-Dodec-2-enoyl-[acp]. (3R)-3-Hydroxydodecanoyl-[acyl-carrier protein] <=> trans-Dodec-2-enoyl-[acp] + H2O (R04965, EC 4.2.1.59). Catalysed by 3-hydroxyacyl-[acyl-carrier-protein] dehydratase: fabZ.
20. trans-Dodec-2-enoyl-[acp] <=> Dodecanoyl-[acyl-carrier protein]. Dodecanoyl-[acyl-carrier protein] + NAD+ <=> trans-Dodec-2-enoyl-[acp] + NADH + H+ (R04724, EC 1.3.1.9). Catalysed by enoyl-[acyl-carrier protein] reductase I: fabI. Alternatively: Dodecanoyl-[acyl-carrier protein] + NADP+ <=> trans-Dodec-2-enoyl-[acp] + NADPH + H+ (R04725, EC 1.3.1.10). Catalysed by enoyl-[acyl-carrier protein] reductase I: fabI.
21. Dodecanoyl-[acyl-carrier protein] + Malonyl-[acyl-carrier protein] => 3-Oxotetradecanoyl-[acp]. Dodecanoyl-[acyl-carrier protein] + Malonyl-[acyl-carrier protein] <=> 3-Oxotetradecanoyl-[acp] + CO2 + Acyl-carrier protein (R04726, EC 2.3.1.179). Catalysed by 3-oxoacyl-[acyl-carrier-protein] synthase II: fabF.
22. 3-Oxotetradecanoyl-[acp] <=> (3R)-3-Hydroxytetradecanoyl-[acyl-carrier protein]. (3R)-3-Hydroxytetradecanoyl-[acyl-carrier protein] + NADP+ <=> 3-Oxotetradecanoyl-[acp] + NADPH + H+ (R04566, EC 1.1.1.100). Catalysed by 3-oxoacyl-[acyl-carrier protein] reductase: fabG, KO561_09235, KO561_06130.
23. (3R)-3-Hydroxytetradecanoyl-[acyl-carrier protein] <=> trans-Tetradec-2-enoyl-[acp]. (3R)-3-Hydroxytetradecanoyl-[acyl-carrier protein] <=> trans-Tetradec-2-enoyl-[acp] + H2O (R04568, EC 4.2.1.59). Catalysed by 3-hydroxyacyl-[acyl-carrier-protein] dehydratase: fabZ.
24. trans-Tetradec-2-enoyl-[acp] <=> Tetradecanoyl-[acp]. Tetradecanoyl-[acp] + NAD+ <=> trans-Tetradec-2-enoyl-[acp] + NADH + H+ (R04966, EC 1.3.1.9). Catalysed by enoyl-[acyl-carrier protein] reductase I: fabI. Alternatively: Tetradecanoyl-[acp] + NADP+ <=> trans-Tetradec-2-enoyl-[acp] + NADPH + H+ (R04967, EC 1.3.1.10). Catalysed by enoyl-[acyl-carrier protein] reductase I: fabI.
25. Tetradecanoyl-[acp] + Malonyl-[acyl-carrier protein] => 3-Oxohexadecanoyl-[acp]. Tetradecanoyl-[acp] + Malonyl-[acyl-carrier protein] <=> 3-Oxohexadecanoyl-[acp] + CO2 + Acyl-carrier protein (R04968, EC 2.3.1.179). Catalysed by 3-oxoacyl-[acyl-carrier-protein] synthase II: fabF.
26. 3-Oxohexadecanoyl-[acp] <=> (3R)-3-Hydroxypalmitoyl-[acyl-carrier protein]. (3R)-3-Hydroxypalmitoyl-[acyl-carrier protein] + NADP+ <=> 3-Oxohexadecanoyl-[acp] + NADPH + H+ (R04543, EC 1.1.1.100). Catalysed by 3-oxoacyl-[acyl-carrier protein] reductase: fabG, KO561_09235, KO561_06130.
27. (3R)-3-Hydroxypalmitoyl-[acyl-carrier protein] <=> trans-Hexadec-2-enoyl-[acp]. (3R)-3-Hydroxypalmitoyl-[acyl-carrier protein] <=> trans-Hexadec-2-enoyl-[acp] + H2O (R04544, EC 4.2.1.59). Catalysed by 3-hydroxyacyl-[acyl-carrier-protein] dehydratase: fabZ.
28. trans-Hexadec-2-enoyl-[acp] <=> Hexadecanoyl-[acp]. Hexadecanoyl-[acp] + NAD+ <=> trans-Hexadec-2-enoyl-[acp] + NADH + H+ (R04969, EC 1.3.1.9). Catalysed by enoyl-[acyl-carrier protein] reductase I: fabI. Alternatively: Hexadecanoyl-[acp] + NADP+ <=> trans-Hexadec-2-enoyl-[acp] + NADPH + H+ (R04970, EC 1.3.1.10). Catalysed by enoyl-[acyl-carrier protein] reductase I: fabI.

[Reaction sequence 2 (genes listed for only part of it)]
1. Acetyl-CoA <=> Malonyl-CoA. ATP + Acetyl-CoA + HCO3- <=> ADP + Orthophosphate + Malonyl-CoA (R00742, EC 6.4.1.2). Catalysed by acetyl-CoA carboxylase, biotin carboxylase subunit: accC (KO561_10910); acetyl-CoA carboxylase carboxyl transferase subunit alpha: accA (KO561_12455); acetyl-CoA carboxylase carboxyl transferase subunit beta: accD (KO561_12460); acetyl-CoA carboxylase biotin carboxyl carrier protein: accB (KO561_10915).
2. Malonyl-CoA => Malonyl-[acyl-carrier protein]. Malonyl-CoA + Acyl-carrier protein <=> CoA + Malonyl-[acyl-carrier protein] (R01626, EC 2.3.1.39). Catalysed by [acyl-carrier-protein] S-malonyltransferase: fabD (KO561_08690).
3. From the substrate of step 1: Acetyl-CoA => Acetyl-[acyl-carrier protein]. Reaction R01624. No gene is listed for this step.
4. Acetyl-[acyl-carrier protein] + Malonyl-[acyl-carrier protein] => Acetoacetyl-[acp]. Reaction R04355 (fabF), as in step 1 of reaction sequence 1.
  Alternative to steps 3-4: Acetyl-CoA + Malonyl-[acyl-carrier protein] => Acetoacetyl-[acp]. Acetyl-CoA + Malonyl-[acyl-carrier protein] <=> Acetoacetyl-[acp] + CoA + CO2 (R10707, EC 2.3.1.180). Catalysed by 3-oxoacyl-[acyl-carrier-protein] synthase III: KO561_06355, KO561_07465, KO561_12690.

[Further reactions]
  Hexadecanoic acid => Palmitoyl-CoA. ATP + Hexadecanoic acid + CoA <=> AMP + Palmitoyl-CoA + Diphosphate (R01280, EC 6.2.1.3). Catalysed by long-chain-fatty-acid---CoA ligase: KO561_19115.
  Acyl-[acyl-carrier protein] + Malonyl-[acyl-carrier protein] => 3-Oxoacyl-[acyl-carrier protein]. Acyl-[acyl-carrier protein] + Malonyl-[acyl-carrier protein] <=> 3-Oxoacyl-[acyl-carrier protein] + CO2 + Acyl-carrier protein (R02768, EC 2.3.1.179). Catalysed by 3-oxoacyl-[acyl-carrier-protein] synthase II: fabF.
  3-Oxoacyl-[acyl-carrier protein] <=> (3R)-3-Hydroxyacyl-[acyl-carrier protein]. (3R)-3-Hydroxyacyl-[acyl-carrier protein] + NADP+ <=> 3-Oxoacyl-[acyl-carrier protein] + NADPH + H+ (R02767, EC 1.1.1.100). Catalysed by 3-oxoacyl-[acyl-carrier protein] reductase: fabG, KO561_09235, KO561_06130.
  (3R)-3-Hydroxyacyl-[acyl-carrier protein] <=> trans-2,3-Dehydroacyl-[acyl-carrier protein]. (3R)-3-Hydroxyacyl-[acyl-carrier protein] <=> trans-2,3-Dehydroacyl-[acyl-carrier protein] + H2O (R10208, EC 4.2.1.59). Catalysed by 3-hydroxyacyl-[acyl-carrier-protein] dehydratase: fabZ.
  trans-2,3-Dehydroacyl-[acyl-carrier protein] <=> Acyl-[acyl-carrier protein]. Acyl-[acyl-carrier protein] + NAD+ <=> trans-2,3-Dehydroacyl-[acyl-carrier protein] + NADH + H+ (R01403, EC 1.3.1.9). Catalysed by enoyl-[acyl-carrier protein] reductase I: fabI.
  trans-2,3-Dehydroacyl-[acyl-carrier protein] <=> Acyl-[acyl-carrier protein]. Acyl-[acyl-carrier protein] + NADP+ <=> trans-2,3-Dehydroacyl-[acyl-carrier protein] + NADPH + H+ (R01404, EC 1.3.1.10). Catalysed by enoyl-[acyl-carrier protein] reductase I: fabI.
  Hexadecanoyl-[acp] + Malonyl-[acyl-carrier protein] => 3-Oxostearoyl-[acp]. Hexadecanoyl-[acp] + Malonyl-[acyl-carrier protein] <=> 3-Oxostearoyl-[acp] + Acyl-carrier protein + CO2 (R07762, EC 2.3.1.179). Catalysed by 3-oxoacyl-[acyl-carrier-protein] synthase II: fabF.
  3-Oxostearoyl-[acp] <=> (3R)-3-Hydroxyoctadecanoyl-[acyl-carrier protein]. 3-Oxostearoyl-[acp] + NADPH + H+ <=> (3R)-3-Hydroxyoctadecanoyl-[acyl-carrier protein] + NADP+ (R07763, EC 1.1.1.100). Catalysed by 3-oxoacyl-[acyl-carrier protein] reductase: fabG, KO561_09235, KO561_06130.
  (3R)-3-Hydroxyoctadecanoyl-[acyl-carrier protein] <=> (2E)-Octadecenoyl-[acp]. (3R)-3-Hydroxyoctadecanoyl-[acyl-carrier protein] <=> (2E)-Octadecenoyl-[acp] + H2O (R07764, EC 2.3.1.-, 4.2.1.-). Catalysed by 3-hydroxyacyl-[acyl-carrier-protein] dehydratase: fabZ.
  (2E)-Octadecenoyl-[acp] <=> Octadecanoyl-[acyl-carrier protein]. (2E)-Octadecenoyl-[acp] + NADH + H+ <=> Octadecanoyl-[acyl-carrier protein] + NAD+ (R07765, EC 1.3.1.9). Catalysed by enoyl-[acyl-carrier protein] reductase I: fabI.
  Long-chain fatty acid => Long-chain acyl-CoA. ATP + Long-chain fatty acid + CoA <=> AMP + Diphosphate + Long-chain acyl-CoA (R00390, EC 6.2.1.3). Catalysed by long-chain-fatty-acid---CoA ligase: KO561_19115.

[Other genes on the map]
  KO561_08700: acyl carrier protein [K02078]

The pathway described above: Fatty acid biosynthesis - Radiobacillus kanasensis
KEGG pathway rax00061
Class: Metabolism > Lipid metabolism

[Modules complete in this genome]
  beta-Oxidation, acyl-CoA synthesis (M00086)
  Fatty acid biosynthesis, initiation (M00082)
  Fatty acid biosynthesis, elongation (M00083)
